L-lysine degradation via saccharopine pathway in Pseudoroseomonas cervicalis ATCC 49957

Class: Amino-acid degradation. Proteins placed by automatic annotation (unreviewed entries).

Sub-pathway: glutaryl-CoA from L-lysine
Step 6 of 6: dihydrolipoyllysine-residue succinyltransferase (EC 2.3.1.61). Genes: sucB (HMPREF0731_0770, D5RI60)
  N(6)-[(R)-dihydrolipoyl]-L-lysyl-[protein] + succinyl-CoA = N(6)-[(R)-S(8)-succinyldihydrolipoyl]-L-lysyl-[protein] + CoA [RHEA:15213]
